Pathway: One carbon pool by folate - Neomoorella humiferrea
KEGG pathway mhui00670
Organism: Neomoorella humiferrea (Prokaryotes > Bacteria > Clostridia > Neomoorella)
Projected from a reference pathway through KEGG orthologs, so not all of it need apply to this organism.
Only part of this genome's gene assignments is listed here.
Class: Metabolism > Metabolism of cofactors and vitamins

[C1-unit interconversion, prokaryotes (module M00140, complete in this genome)]
(1) Tetrahydrofolate <=> 5,10-Methylenetetrahydrofolate. 5,10-Methylenetetrahydrofolate + Glycine + H2O <=> Tetrahydrofolate + L-Serine (R00945, EC 2.1.2.1). Catalysed by glycine hydroxymethyltransferase: glyA (MHLNE_24700).
(2) 5,10-Methylenetetrahydrofolate <=> 5,10-Methenyltetrahydrofolate. 5,10-Methylenetetrahydrofolate + NADP+ <=> 5,10-Methenyltetrahydrofolate + NADPH (R01220, EC 1.5.1.5). Catalysed by methylenetetrahydrofolate dehydrogenase (NADP+) / methenyltetrahydrofolate cyclohydrolase: folD (MHLNE_15210).
(3) 5,10-Methenyltetrahydrofolate <=> 10-Formyltetrahydrofolate. 5,10-Methenyltetrahydrofolate + H2O <=> 10-Formyltetrahydrofolate + H+ (R01655, EC 3.5.4.9). Catalysed by methylenetetrahydrofolate dehydrogenase (NADP+) / methenyltetrahydrofolate cyclohydrolase: folD.
(4) 10-Formyltetrahydrofolate <=> Tetrahydrofolate. Tetrahydrofolate + Formate + ATP <=> ADP + Orthophosphate + 10-Formyltetrahydrofolate (R00943, EC 6.3.4.3). Catalysed by formate--tetrahydrofolate ligase: fhs (MHLNE_01190).

[Methionine degradation (module M00035, partly present)]
(1) L-Methionine => S-Adenosyl-L-methionine. Orthophosphate + Diphosphate + S-Adenosyl-L-methionine <=> ATP + L-Methionine + H2O (R00177, EC 2.5.1.6). Catalysed by S-adenosylmethionine synthetase: metK (MHLNE_08870).
(2) S-Adenosyl-L-methionine => S-Adenosyl-L-homocysteine. Reaction R04858.
(3) S-Adenosyl-L-homocysteine => L-Homocysteine. S-Adenosyl-L-homocysteine + H2O <=> Adenosine + L-Homocysteine (R00192, EC 3.13.2.1). Catalysed by adenosylhomocysteinase: ahcY (MHLNE_02910).
(4) L-Serine + L-Homocysteine => L-Cystathionine. Reaction R01290.

[Further reactions]
- Tetrahydrofolate <=> 5-Methyltetrahydrofolate. 5-Methyltetrahydrofolate + Co(I) corrinoid protein + H+ <=> Methyl-Co(III) corrinoid protein + Tetrahydrofolate (R02289, EC 2.1.1.385). Catalysed by [methyl-Co(III) methoxylated-aromatic-compound-specific corrinoid protein]---tetrahydrofolate methyltransferase: acsE_2 (MHLNE_19910).
- Tetrahydrofolate <=> 5,10-Methylenetetrahydrofolate. [Protein]-S8-aminomethyldihydrolipoyllysine + Tetrahydrofolate <=> Dihydrolipoylprotein + 5,10-Methylenetetrahydrofolate + Ammonia (R04125, EC 2.1.2.10). Catalysed by glycine cleavage system T protein (aminomethyltransferase): gcvT (MHLNE_20010).
- 5,10-Methylenetetrahydrofolate <=> Tetrahydrofolate. 5,10-Methylenetetrahydrofolate + dUMP + NADPH + H+ <=> Tetrahydrofolate + dTMP + NADP+ (R06613, EC 2.1.1.148). Catalysed by thymidylate synthase (FAD): thyX (MHLNE_25820).
- 5,10-Methylenetetrahydrofolate => 5-Methyltetrahydrofolate. 5-Methyltetrahydrofolate + NAD+ <=> 5,10-Methylenetetrahydrofolate + NADH + H+ (R07168, EC 1.5.1.54). Catalysed by methylenetetrahydrofolate reductase (NADH): metF (MHLNE_12580), yitJ_2 (MHLNE_18860).
- 5,10-Methenyltetrahydrofolate => Folinic acid. Folinic acid <=> 5,10-Methenyltetrahydrofolate + H2O (R02300, EC 2.1.2.10). Catalysed by glycine cleavage system T protein (aminomethyltransferase): gcvT.
- 5,10-Methenyltetrahydrofolate => Tetrahydrofolate. 5'-Phosphoribosylglycinamide + 5,10-Methenyltetrahydrofolate + H2O <=> 5'-Phosphoribosyl-N-formylglycinamide + Tetrahydrofolate (R04326, EC 2.1.2.2). Catalysed by phosphoribosylglycinamide formyltransferase 1: purN (MHLNE_20950).
- 10-Formyltetrahydrofolate <=> Tetrahydrofolate. 10-Formyltetrahydrofolate + 5'-Phosphoribosylglycinamide <=> Tetrahydrofolate + 5'-Phosphoribosyl-N-formylglycinamide (R04325, EC 2.1.2.2). Catalysed by phosphoribosylglycinamide formyltransferase 1: purN.
- 10-Formyltetrahydrofolate <=> Tetrahydrofolate. 10-Formyltetrahydrofolate + 1-(5'-Phosphoribosyl)-5-amino-4-imidazolecarboxamide <=> Tetrahydrofolate + 1-(5'-Phosphoribosyl)-5-formamido-4-imidazolecarboxamide (R04560, EC 2.1.2.3). Catalysed by phosphoribosylaminoimidazolecarboxamide formyltransferase / IMP cyclohydrolase: purH (MHLNE_20940).

[Other genes on the map]
- gcvPA (MHLNE_19990): glycine cleavage system P protein (glycine dehydrogenase) subunit 1 [K00282; EC 1.4.4.2]
- lpd (MHLNE_17830): dihydrolipoyl dehydrogenase [K00382; EC 1.8.1.4]
- gcvH_1 (MHLNE_20000): glycine cleavage system H protein [K02437]

[Modules complete in this genome]
- C1-unit interconversion, prokaryotes (M00140)
